EMBL GEMs Carnobacterium funditum DSM 5970 pf3: Folate Metabolism
Organism: Carnobacterium funditum DSM 5970 pf3
9 reactions and 6 genes.
The model file names no subsystems; reactions are grouped by the subsystem or pathway that their identifiers have in BiGG, VMH, KEGG or MetaCyc, so a group may be only a fragment of its pathway.

1. Glycolaldehyde dehydrogenase, EC 1.2.1.21
   Glycolaldehyde + H2O + Nicotinamide adenine dinucleotide => Glycolate + 2 H+ + Nicotinamide adenine dinucleotide - reduced  (cytosol)
   Genes: WP_034551817.1

2. Methylenetetrahydrofolate dehydrogenase (NADP), EC 1.5.1.5
   5,10-Methylenetetrahydrofolate + Nicotinamide adenine dinucleotide phosphate <=> 5,10-Methenyltetrahydrofolate + Nicotinamide adenine dinucleotide phosphate - reduced  (cytosol)
   Genes: WP_034552920.1

3. Methenyltetrahydrofolate cyclohydrolase, EC 3.5.4.9
   H2O + 5,10-Methenyltetrahydrofolate <=> 10-Formyltetrahydrofolate + H+  (cytosol)
   Genes: WP_034552104.1 or WP_034552920.1

4. Tetrahydrofolate aminomethyltransferase, EC 2.1.2.10
   H2O + 5,10-Methenyltetrahydrofolate => 5-Formyltetrahydrofolate + H+  (cytosol)
   Genes: WP_034552679.1

5. 5 formethyltetrahydrofolate cyclo ligase, EC 6.3.3.2
   5-Formyltetrahydrofolate + ATP => ADP + 5,10-Methenyltetrahydrofolate + Phosphate  (cytosol)
   Genes: WP_034550397.1

6. 5-Formyltetrahydrofolate, EC 2.1.2.5
   5-Formyltetrahydrofolate + L-Glutamate + H+ => 5,6,7,8-Tetrahydrofolate + N-Formyl-L-glutamate  (cytosol)

7. Formate-tetrahydrofolate ligase, EC 6.3.4.3
   ATP + Formate + 5,6,7,8-Tetrahydrofolate => 10-Formyltetrahydrofolate + ADP + Phosphate  (cytosol)
   Genes: WP_034552104.1 or WP_034552920.1

8. Dihydrofolate reductase
   7,8-Dihydrofolate + Nicotinamide adenine dinucleotide phosphate <=> Nicotinamide adenine dinucleotide phosphate - reduced + Folate  (cytosol)
   Genes: WP_034550042.1

9. Folate reductase, EC 1.5.1.3
   Nicotinamide adenine dinucleotide phosphate - reduced + Folate => 7,8-Dihydrofolate + Nicotinamide adenine dinucleotide phosphate  (cytosol)

Genes: WP_034550042.1, WP_034550397.1, WP_034552104.1, WP_034552920.1, WP_034551817.1, WP_034552679.1